Clec2gl1
Organism: Rattus norvegicus

Ligands in cell-cell communication lists:
1. Klrb1a (Killer cell lectin-like receptor subfamily B member 1A): listed by ConnectomeDB2025; inferred from the human pair; PMID 26829983